Organism: Fusarium tjaetaba. Proteins placed by automatic annotation (unreviewed entries).

Other members. Genes: FTJAE_1643 (A0A8H5SBA9)

Pathway: biotin biosynthesis (cofactor biosynthesis) in Fusarium tjaetaba.
